Pathway: Acarbose and validamycin biosynthesis - Algihabitans albus
KEGG pathway aalu00525
Organism: Algihabitans albus (Prokaryotes > Bacteria > Alphaproteobacteria > Algihabitans)
Genes are placed on KEGG's reference pathway by orthology. The organism may not use every step.
Only part of this genome's gene assignments is listed here.
Class: Metabolism > Biosynthesis of other secondary metabolites

Reactions
* D-Glucose 1-phosphate => dTDP-glucose. dTTP + D-Glucose 1-phosphate <=> Diphosphate + dTDP-glucose (R02328, EC 2.7.7.24). Catalysed by glucose-1-phosphate thymidylyltransferase: rfbA (ABWI00_20885).
* dTDP-glucose => dTDP-4-oxo-6-deoxy-D-glucose. dTDP-glucose <=> dTDP-4-oxo-6-deoxy-D-glucose + H2O (R06513, EC 4.2.1.46). Catalysed by dTDP-glucose 4,6-dehydratase: ABWI00_09605, rfbB (ABWI00_20870).
